Pathway: RNA polymerase - Aster yellows witches'-broom phytoplasma AYWB
KEGG pathway ayw03020
Organism: Aster yellows witches'-broom phytoplasma AYWB (Prokaryotes > Bacteria > Mycoplasmatota > Phytoplasma)
Derived from the reference map by orthology, which does not show that the pathway is active here.
Class: Genetic Information Processing > Transcription

## Genes
  rpoA (AYWB_495): DNA-directed RNA polymerase subunit alpha [K03040; EC 2.7.7.6]
  rpoB (AYWB_461): DNA-directed RNA polymerase subunit beta [K03043; EC 2.7.7.6]
  rpoC (AYWB_460): DNA-directed RNA polymerase subunit beta' [K03046; EC 2.7.7.6]
  AYWB_119: DNA-directed RNA polymerase subunit delta [K03048]
  rpoZ (AYWB_654): DNA-directed RNA polymerase subunit omega [K03060; EC 2.7.7.6]
